A KEGG organism pathway
Organism: Musca domestica (house fly) (Eukaryotes > Animals > Insects > Diptera)
Derived from the reference map by orthology, which does not show that the pathway is active here.

Interactions and regulation (reference wiring, genes placed by orthology)
- 101890975 [PAN2]/131802973 [PAN2] binds 101895716 [PAN3]/101895891 [PAN3].
- pAbp binds 101894598 [TOB]/131804358 [TOB].
- pAbp activates 101895716 [PAN3]/101895891 [PAN3] by binding.
- pAbp activates Pop2.

Genes
- Dcps (101893363): m7GpppX diphosphatase [K12584; EC 3.6.1.59]
- Csl4 (101891107): exosome complex component CSL4 [K07573]
- 101894282: exosome complex component RRP4 [K03679]
- 131802278: exosome complex component RRP4-like [K03679]
- Rrp40 (101894422): exosome complex component RRP40 [K03681]
- Mtr3 (101901574): exosome complex component MTR3 [K12587]
- Rrp42 (101899223): exosome complex component RRP42 [K12589]
- Ski6 (101900059): exosome complex component RRP41 [K11600]
- 101898613: exosome complex component RRP46 [K12590]
- 131805875: exosome complex component RRP46-like [K12590]
- 101894278: exosome complex component RRP45 [K03678]
- 131802143: exosome complex component RRP45-like [K03678]
- 101888408: exosome complex exonuclease RRP44 [K12585; EC 3.1.13.-]
- 131805415: LOW QUALITY PROTEIN: exosome complex exonuclease RRP44-like [K12585; EC 3.1.13.-]
- Rrp6 (101897839): exosome component 10 [K12591; EC 3.1.13.-]
- Rrp47 (101887772): nuclear nucleic acid-binding protein C1D [K12592]
- Mpp6 (101895791): M-phase phosphoprotein 6 [K12593]
- Trf4-1 (101890806): LOW QUALITY PROTEIN: non-canonical poly(A) RNA polymerase protein Trf4-1 [K03514; EC 2.7.7.19]
- Mtr4 (101893682): exosome RNA helicase MTR4 [K12598; EC 5.6.2.6]
- tst (101891942): superkiller complex protein 2 [K12599; EC 5.6.2.6]
- 101892948: tetratricopeptide repeat protein 37 [K12600]
- 101894343: superkiller complex protein 8 [K12602]
- 101894082: CCR4-NOT transcription complex subunit 6-like isoform X2 [K12603; EC 3.1.13.4]
- 131801680: CCR4-NOT transcription complex subunit 6-like [K12603; EC 3.1.13.4]
- Not1 (101900513): CCR4-NOT transcription complex subunit 1 isoform X2 [K12604]
- Rga (101890410): regulator of gene activity isoform X2 [K12605]
- Not3 (101900866): CCR4-NOT transcription complex subunit 3 isoform X2 [K12580]
- Cnot4 (101889074): putative uncharacterized protein DDB_G0271606 [K10643; EC 2.3.2.27]
- Pop2 (101897288): CCR4-NOT transcription complex subunit 7 isoform X1 [K12581]
- Rcd-1 (101898956): CCR4-NOT transcription complex subunit 9 [K12606]
- Not10 (101895762): CCR4-NOT transcription complex subunit 10 isoform X1 [K12607]
- 101898799: dosage compensation regulator [K14442; EC 5.6.2.6]
- 101899320: LOW QUALITY PROTEIN: ATP-dependent DNA/RNA helicase DHX36 [K14442; EC 5.6.2.6]
- 131803434: probable ATP-dependent RNA helicase spindle-E isoform X1 [K14442; EC 5.6.2.6]
- 131806720: ATP-dependent DNA/RNA helicase DHX36-like [K14442; EC 5.6.2.6]
- 101894598: protein Tob1 [K14443]
- 131804358: protein Tob1-like [K14443]
- pAbp (101900954): polyadenylate-binding protein [K13126]
- 101890975: LOW QUALITY PROTEIN: PAN2-PAN3 deadenylation complex catalytic subunit PAN2 [K12571; EC 3.1.13.4]
- 131802973: PAN2-PAN3 deadenylation complex catalytic subunit PAN2-like isoform X1 [K12571; EC 3.1.13.4]
- 101895716: PAN2-PAN3 deadenylation complex subunit PAN3-like isoform X1 [K12572]
- 101895891: PAN2-PAN3 deadenylation complex subunit PAN3 isoform X1 [K12572]
- DCP1 (101894139): mRNA-decapping enzyme 1B [K12611; EC 3.-.-.-]
- DCP2 (101892350): putative uncharacterized protein DDB_G0277255 [K12613; EC 3.6.1.62]
- 105262473: ATP-dependent RNA helicase me31b-like [K12614; EC 5.6.2.7]
- 131806377: ATP-dependent RNA helicase me31b [K12614; EC 5.6.2.7]
- 101898541: enhancer of mRNA-decapping protein 3 [K12615]
- Edc3 (131801214): enhancer of mRNA-decapping protein 3 [K12615]
- Ge-1 (101901593): LOW QUALITY PROTEIN: enhancer of mRNA-decapping protein 4 homolog [K12616]
- Patr-1 (101898710): transcription factor mef2A [K12617]
- pcm (101894071): 5'-3' exoribonuclease 1 [K12618; EC 3.1.13.-]
- Rat1 (101894988): 5'-3' exoribonuclease 2 homolog [K12619; EC 3.1.13.-]
- LSm1 (101901339): U6 snRNA-associated Sm-like protein LSm1 [K12620]
- 101901665: U6 snRNA-associated Sm-like protein LSm1 [K12620]
- 101889940: U6 snRNA-associated Sm-like protein LSm2 [K12621]
- 131801288: U6 snRNA-associated Sm-like protein LSm2 [K12621]
- LSm3 (101897462): U6 snRNA-associated Sm-like protein LSm3 [K12622]
- 101890576: uncharacterized protein LOC101890576 [K12623]
- 101898550: U6 snRNA-associated Sm-like protein LSm5 [K12624]
- 101890755: U6 snRNA-associated Sm-like protein LSm6 [K12625]
- LSm7 (101897725): U6 snRNA-associated Sm-like protein LSm7 [K12626]
- 101898125: U6 snRNA-associated Sm-like protein LSm8 [K12627]
- 131801623: U6 snRNA-associated Sm-like protein LSm8 [K12627]
- Eno (101894089): enolase [K01689; EC 4.2.1.11]
- PNPase (101888547): polyribonucleotide nucleotidyltransferase 1, mitochondrial [K00962; EC 2.7.7.8]
- 131806740: polyribonucleotide nucleotidyltransferase 1, mitochondrial-like [K00962; EC 2.7.7.8]
- Pfk (101891392): ATP-dependent 6-phosphofructokinase isoform X1 [K00850; EC 2.7.1.11]
- Hsc70-5 (101894739): heat shock 70 kDa protein cognate 5 [K04043]
- 101896810: heat shock protein 60A [K04077; EC 5.6.1.7]
- Hsp60A (131800818): heat shock protein 60A [K04077; EC 5.6.1.7]

Name of this pathway: RNA degradation - Musca domestica (house fly)
KEGG pathway mde03018
Class: Genetic Information Processing > Folding, sorting and degradation
